# Apoptosis - fly - Lucilia sericata (common green bottle fly)
KEGG pathway lsq04214
Organism: Lucilia sericata (common green bottle fly) (Eukaryotes > Animals > Insects > Diptera)
Genes are placed on KEGG's reference pathway by orthology. The organism may not use every step.
Class: Cellular Processes > Cell growth and death

Apoptosis, or programmed cell death, is a critical factor in homeostasis in all multicellular organisms, playing a crucial role in removing excess unwanted cells without stimulation of an immune response. Caspases are the central components of the apoptotic response. In Drosophila, Dark promotes activation of the initiator caspase Dronc. Drosophila inhibitor of apoptosis protein 1 (DIAP1) inhibits Dronc and the effector caspases Drice and Dcp-1. RHG family proteins such as Rpr, Hid, Grim, Sickle, and Jafrac-2 promote cell death, in part by disrupting DIAP1's ability to inhibit caspase activity. Proapoptotic proteins such as caspases and RHG proteins are regulated through multiple pathways. The Drosophila steroid hormone ecdysone mediates cell death by controling the up-regulation of a number of proapoptotic genes. Cytotoxic stress such as DNA damage can activate P53, which in turn induces the expression of RHG genes. Eiger can initiate cell death through an IAP-sensitive cell death pathway via JNK signaling. Hid, a member of the RHG family, is negatively regulated by the epidermal growth factor (EGF) receptor-dependent survival signaling and positively regulated by the tumor suppressors Hippo, Salvador, and Warts.

Interactions and regulation (reference wiring, genes placed by orthology)
Key: -> activation, -| inhibition, => induced expression, =| repressed expression, --- binding, -+- dissociation, ..> indirect effect, -/- lost interaction, ... state change.
usp/119608646 [NR1H1] => 119606361 [RPR]; 119602825 [DRONC]/119610384 [DRONC]/119615857 [DRONC]; Eip74EF; br; Eip93F
Eip93F => hid; Dark; 119602825 [DRONC]/119610384 [DRONC]/119615857 [DRONC]; Drice group (Drice, 119610344 [CASP7], 119615712 [CASP7], 119615713 [CASP7]); 119607951 [STRICA]/119615525 [STRICA]
br => 119606361 [RPR]; 119602825 [DRONC]/119610384 [DRONC]/119615857 [DRONC]; hid; Drice group
Eip74EF => hid; Drice group
Debcl -| Buffy
Buffy -| the complex of Drp1 + Debcl
Buffy -| Dark (indirect effect)
Dark -> 119602825 [DRONC]/119610384 [DRONC]/119615857 [DRONC]
119602825 [DRONC]/119610384 [DRONC]/119615857 [DRONC] -> Drice group
Drice group -| bic; 119607655 [LMNB]/119614585 [LMNB]; eIF5; Parp1
119606361 [RPR] -| Marf
PEK -> crc
119606412 [CASP8]/119614517 [CASP8]/119614518 [CASP8] -> Drice group
Bruce -| grim; 119606361 [RPR]
Egfr -> Ras85D
Ras85D -> 119602204 [BRAF]
119602204 [BRAF] -> rl
rl -| hid
the complex of hpo + 119613942 [SAV1]/119614943 [SAV1] + wts => hid
Traf4 -> Ask1
Ask1 -> bsk/119614071 [JNK]/119614072 [JNK] (indirect effect)
bsk/119614071 [JNK]/119614072 [JNK] -> Jra; kay (phosphorylation)
kay => hid; puc
puc -| bsk/119614071 [JNK]/119614072 [JNK]
Jra => hid; puc
tefu -> p53
p53 => 119606445 [SKL]; grim; 119606361 [RPR]; hid
mei-41 -> p53
egr -> wgn
wgn -> 119603964 [TRAF6]/119610751 [TRAF6]
119603964 [TRAF6]/119610751 [TRAF6] -> the complex of 119611039 [MAP3K7IP2] + 119605981 [MAP3K7]/119605983 [MAP3K7]/119605986 [MAP3K7]
119605981 [MAP3K7]/119605983 [MAP3K7]/119605986 [MAP3K7] -> 119602748 [MAP2K7] (phosphorylation)
119602748 [MAP2K7] -> bsk/119614071 [JNK]/119614072 [JNK] (phosphorylation)

Genes
119608646: ecdysone receptor [K14034]
usp (119611667): protein ultraspiracle [K14030]
119606361: cell death protein rpr [K20014]
119602825: LOW QUALITY PROTEIN: caspase Dronc-like [K20009; EC 3.4.22.-]
119610384: caspase Dronc-like isoform X1 [K20009; EC 3.4.22.-]
119615857: caspase Dronc-like [K20009; EC 3.4.22.-]
Eip74EF (119602566): ecdysone-induced protein 74EF [K09428]
br (119612736): broad-complex core protein isoform X1 [K02174]
Eip93F (119605598): mushroom body large-type Kenyon cell-specific protein 1 [K20015]
hid (119606348): cell death protein hid [K20016]
Drice (119605468): caspase [K04397; EC 3.4.22.60]
119610344: caspase-7-like [K04397; EC 3.4.22.60]
119615712: caspase-3-like [K04397; EC 3.4.22.60]
119615713: caspase-3-like [K04397; EC 3.4.22.60]
Dark (119610488): uncharacterized protein LOC119610488 [K02084]
119607951: mucin-5AC-like [K20010; EC 3.4.22.-]
119615525: uncharacterized protein LOC119615525 [K20010; EC 3.4.22.-]
Debcl (119606211): LOW QUALITY PROTEIN: bcl-2-related ovarian killer protein homolog B [K02561]
Buffy (119606208): LOW QUALITY PROTEIN: bcl-2-related ovarian killer protein [K20017]
Drp1 (119613881): dynamin-1-like protein [K17065; EC 3.6.5.5]
Marf (119608951): transmembrane GTPase Marf isoform X1 [K06030; EC 3.6.5.-]
Cyt-c-p (119607601): cytochrome c [K08738]
119607731: cytochrome c-like [K08738]
119610316: translocator protein [K05770]
AIF (119603571): putative apoptosis-inducing factor 1, mitochondrial [K04727; EC 1.-.-.-]
Miro (119609933): mitochondrial Rho GTPase isoform X1 [K07870; EC 3.6.5.-]
Bruce (119615971): baculoviral IAP repeat-containing protein 6 isoform X1 [K10586; EC 2.3.2.23]
Prx4 (119604588): peroxiredoxin-2 [K03386; EC 1.11.1.24]
grim (119606434): cell death protein Grim [K20018]
119606445: uncharacterized protein LOC119606445 [K20019]
PEK (119611150): eukaryotic translation initiation factor 2-alpha kinase [K08860; EC 2.7.11.1]
crc (119604332): uncharacterized protein LOC119604332 isoform X1 [K04374]
HtrA2 (119601498): LOW QUALITY PROTEIN: serine protease HTRA2, mitochondrial [K08669; EC 3.4.21.108]
119606412: LOW QUALITY PROTEIN: caspase-8-like [K04398; EC 3.4.22.61]
119614517: caspase-8-like [K04398; EC 3.4.22.61]
119614518: caspase-8-like [K04398; EC 3.4.22.61]
119611090: caspase-1-like isoform X1 [K20008; EC 3.4.22.-]
bic (119614760): transcription factor BTF3 homolog 4 [K01527]
eIF5 (119606992): eukaryotic translation initiation factor 5 [K03262]
119607655: lamin Dm0 [K07611]
119614585: lamin-C isoform X1 [K07611]
Parp1 (119602775): poly [ADP-ribose] polymerase [K24070; EC 2.4.2.30]
Egfr (119599625): epidermal growth factor receptor isoform X1 [K04361; EC 2.7.10.1]
Ras85D (119604923): ras-like protein 1 [K07827]
119602204: raf homolog serine/threonine-protein kinase Raf [K04365; EC 2.7.11.1]
rl (119610566): mitogen-activated protein kinase ERK-A [K04371; EC 2.7.11.24]
hpo (119610874): serine/threonine-protein kinase hippo [K04412]
119613942: scaffold protein salvador-like [K16686]
119614943: scaffold protein salvador-like [K16686]
wts (119612081): serine/threonine-protein kinase Warts [K08791; EC 2.7.11.1]
Traf4 (119599747): TNF receptor-associated factor 4 [K09848]
Ask1 (119600834): mitogen-activated protein kinase kinase kinase 15 [K04426; EC 2.7.11.25]
egr (119600470): protein eiger isoform X1 [K16678]
wgn (119602235): tumor necrosis factor receptor superfamily member wengen [K16679]
119603964: TNF receptor-associated factor 6-like [K03175; EC 2.3.2.27]
119610751: TNF receptor-associated factor 6-like [K03175; EC 2.3.2.27]
119605981: mitogen-activated protein kinase kinase kinase 7-like [K04427; EC 2.7.11.25]
119605983: mitogen-activated protein kinase kinase kinase 7-like isoform X1 [K04427; EC 2.7.11.25]
119605986: mitogen-activated protein kinase kinase kinase 7-like [K04427; EC 2.7.11.25]
119611039: LOW QUALITY PROTEIN: dual specificity protein kinase splA-like [K04404]
119602748: dual specificity mitogen-activated protein kinase kinase hemipterous-like isoform X1 [K04431; EC 2.7.12.2]
bsk (119613959): stress-activated protein kinase JNK [K04440; EC 2.7.11.24]
119614071: stress-activated protein kinase JNK-like [K04440; EC 2.7.11.24]
119614072: stress-activated protein kinase JNK-like [K04440; EC 2.7.11.24]
Jra (119616294): transcription factor AP-1 [K04448]
kay (119608318): transcription factor kayak [K09031]
puc (119611556): dual specificity protein phosphatase 10 [K20216; EC 3.1.3.16, 3.1.3.48]
tefu (119608445): serine/threonine-protein kinase ATM isoform X1 [K04728; EC 2.7.11.1]
mei-41 (119610310): serine/threonine-protein kinase ATR [K06640; EC 2.7.11.1]
p53 (119608818): rho GTPase-activating protein gacU isoform X1 [K10149]
